# Inositol phosphate metabolism - Serratia liquefaciens
KEGG pathway slq00562
Organism: Serratia liquefaciens (Prokaryotes > Bacteria > Enterobacteria > Serratia)
Genes are placed on KEGG's reference pathway by orthology. The organism may not use every step.
Only part of this genome's gene assignments is listed here.
Class: Metabolism > Carbohydrate metabolism

## Reactions
* 1D-myo-Inositol 3-phosphate => myo-Inositol. 1D-myo-Inositol 3-phosphate + H2O <=> myo-Inositol + Orthophosphate (R01187, EC 3.1.3.25). Catalysed by myo-inositol-1(or 4)-monophosphatase: M495_16005, M495_18690.
* 1-Phosphatidyl-D-myo-inositol => Inositol 1-phosphate. 1-Phosphatidyl-D-myo-inositol + H2O <=> Inositol 1-phosphate + 1,2-Diacyl-sn-glycerol (R03332, EC 3.1.4.3). Catalysed by phospholipase C: M495_21115.
* Inositol 1-phosphate => myo-Inositol. Inositol 1-phosphate + H2O <=> myo-Inositol + Orthophosphate (R01185, EC 3.1.3.25). Catalysed by myo-inositol-1(or 4)-monophosphatase: M495_16005, M495_18690.
* myo-Inositol <=> 2,4,6/3,5-Pentahydroxycyclohexanone. myo-Inositol + NAD+ <=> 2,4,6/3,5-Pentahydroxycyclohexanone + NADH + H+ (R01183, EC 1.1.1.18). Catalysed by myo-inositol 2-dehydrogenase / D-chiro-inositol 1-dehydrogenase: M495_11850, M495_12420, M495_23470.
* 2,4,6/3,5-Pentahydroxycyclohexanone <=> 3D-3,5/4-Trihydroxycyclohexane-1,2-dione. 2,4,6/3,5-Pentahydroxycyclohexanone <=> 3D-3,5/4-Trihydroxycyclohexane-1,2-dione + H2O (R02782, EC 4.2.1.44). Catalysed by inosose dehydratase: M495_09960, M495_12450, M495_23460.
* 3D-3,5/4-Trihydroxycyclohexane-1,2-dione => 5-Deoxy-D-glucuronate. 3D-3,5/4-Trihydroxycyclohexane-1,2-dione + H2O <=> 5-Deoxy-D-glucuronate (R08603, EC 3.7.1.22). Catalysed by 3D-(3,5/4)-trihydroxycyclohexane-1,2-dione acylhydrolase (decyclizing): M495_12445, M495_23475.
* 5-Deoxy-D-glucuronate <=> 2-Deoxy-5-keto-D-gluconic acid (R08503, EC 5.3.1.30). Catalysed by 5-deoxy-glucuronate isomerase: M495_23490.
* 2-Deoxy-5-keto-D-gluconic acid => 2-Deoxy-5-keto-D-gluconic acid 6-phosphate. 2-Deoxy-5-keto-D-gluconic acid + ATP <=> 2-Deoxy-5-keto-D-gluconic acid 6-phosphate + ADP (R05661, EC 2.7.1.92). Catalysed by 5-dehydro-2-deoxygluconokinase: M495_23480.
* 3-Oxopropanoate => Acetyl-CoA. 3-Oxopropanoate + CoA + NAD+ <=> Acetyl-CoA + CO2 + NADH + H+ (R00705, EC 1.2.1.18, 1.2.1.27). Catalysed by malonate-semialdehyde dehydrogenase (acetylating) / methylmalonate-semialdehyde dehydrogenase: M495_02380, M495_23495.
* 3-Oxopropanoate => Acetyl-CoA. 3-Oxopropanoate + CoA + NADP+ <=> Acetyl-CoA + CO2 + NADPH + H+ (R00706, EC 1.2.1.18). Catalysed by malonate-semialdehyde dehydrogenase (acetylating) / methylmalonate-semialdehyde dehydrogenase: M495_02380, M495_23495.
* Glycerone phosphate => D-Glyceraldehyde 3-phosphate. D-Glyceraldehyde 3-phosphate <=> Glycerone phosphate (R01015, EC 5.3.1.1). Catalysed by triosephosphate isomerase (TIM): M495_24115.
* myo-Inositol 4-phosphate => myo-Inositol. myo-Inositol 4-phosphate + H2O <=> myo-Inositol + Orthophosphate (R01186, EC 3.1.3.25). Catalysed by myo-inositol-1(or 4)-monophosphatase: M495_16005, M495_18690.
* 1D-chiro-Inositol <=> 1-Keto-D-chiro-inositol. 1D-chiro-Inositol + NAD+ <=> 1-Keto-D-chiro-inositol + NADH + H+ (R09951, EC 1.1.1.369). Catalysed by myo-inositol 2-dehydrogenase / D-chiro-inositol 1-dehydrogenase: M495_11850, M495_12420, M495_23470.
* 1-Keto-D-chiro-inositol <=> 2,4,6/3,5-Pentahydroxycyclohexanone (R09952, EC 5.3.99.11). Catalysed by 2-keto-myo-inositol isomerase: M495_23510.
